MapMan bin: Amino acid metabolism > biosynthesis > glutamate family > arginine and ornithine transporter
Species: Olea europaea
Database: MapMan bin assignment (PLAZA 5.0)
Identifier: 4.1.1.3
Parent bin: Amino acid metabolism > biosynthesis > glutamate family

Genes assigned to this bin (1):
- Oeu029363.1
